Organism: Zea mays
Source: MapMan bin assignment (MapMan store resource 537)

Membrane-anchored lectin (2):
- LOC100283947 (calnexin)
- LOC542421 (calnexin homolog)

Luminal lectin (4):
LOC100273288, LOC100382232, LOC103647314, LOC542732

MapMan bin: Protein homeostasis > protein quality control > ER Quality Control (ERQC) machinery > calnexin/calreticulin chaperone system > CNX-CRT cycle
Identifier: 19.1.1.1.1
Parent bin: Protein homeostasis > protein quality control > ER Quality Control (ERQC) machinery > calnexin/calreticulin chaperone system
Child terms with annotated genes: Protein homeostasis > protein quality control > ER Quality Control (ERQC) machinery > calnexin/calreticulin chaperone system > CNX-CRT cycle > membrane-anchored lectin chaperone (CNX) (2); Protein homeostasis > protein quality control > ER Quality Control (ERQC) machinery > calnexin/calreticulin chaperone system > CNX-CRT cycle > ER luminal lectin chaperone (CRT) (4)
